S-adenosyl-L-methionine biosynthesis in Tumebacillus permanentifrigoris

Class: Amino-acid biosynthesis. Proteins placed by automatic annotation (unreviewed entries).

Sub-pathway: S-adenosyl-L-methionine from L-methionine
Step 1 of 1: methionine adenosyltransferase (EC 2.5.1.6). Genes: metK (C7459_10173, A0A316DDB5)
  L-methionine + ATP + H2O = S-adenosyl-L-methionine + phosphate + diphosphate [RHEA:21080]
